(R)-pantothenate biosynthesis in Alteribacillus iranensis

Class: Cofactor biosynthesis. Proteins placed by automatic annotation (unreviewed entries).

Sub-pathway: (R)-pantoate from 3-methyl-2-oxobutanoate
Step 1 of 2: 3-methyl-2-oxobutanoate hydroxymethyltransferase (EC 2.1.2.11). Genes: panB (SAMN05192532_101414, A0A1I1ZS96)
  (6R)-5,10-methylene-5,6,7,8-tetrahydrofolate + 3-methyl-2-oxobutanoate + H2O = 2-dehydropantoate + (6S)-5,6,7,8-tetrahydrofolate [RHEA:11824]
Step 2 of 2: 2-dehydropantoate 2-reductase (EC 1.1.1.169). Genes: SAMN05192532_101520 (A0A1I1ZYN8), SAMN05192532_102151 (A0A1I2B8T4), SAMN05192532_105132 (A0A1I2E613)
  (R)-pantoate + NADP(+) = 2-dehydropantoate + NADPH + H(+) [RHEA:16233]

Sub-pathway: (R)-pantothenate from (R)-pantoate and beta-alanine
Step 1 of 1: pantoate--beta-alanine ligase (AMP-forming) (EC 6.3.2.1). Genes: panC (SAMN05192532_101415, A0A1I1ZS05)
  (R)-pantoate + beta-alanine + ATP = (R)-pantothenate + AMP + diphosphate + H(+) [RHEA:10912]
